# Taurine and hypotaurine metabolism - Micromonospora carbonacea
KEGG pathway mcab00430
Organism: Micromonospora carbonacea (Prokaryotes > Bacteria > Actinomycetota > Micromonospora)
Derived from the reference map by orthology, which does not show that the pathway is active here.
Class: Metabolism > Metabolism of other amino acids

## Phosphate acetyltransferase-acetate kinase pathway, acetyl-CoA => acetate (module M00579, complete in this genome)
1. Acetyl-CoA <=> Acetyl phosphate. Acetyl-CoA + Orthophosphate <=> CoA + Acetyl phosphate (R00230, EC 2.3.1.8). Catalysed by phosphate acetyltransferase: pta (HXZ27_26250).
2. Acetyl phosphate <=> Acetate. ATP + Acetate <=> ADP + Acetyl phosphate (R00315, EC 2.7.2.1). Catalysed by acetate kinase: HXZ27_26255.

## Further reactions
2-Oxoglutarate + Taurine => L-Glutamate + Sulfoacetaldehyde. Taurine + 2-Oxoglutarate <=> Sulfoacetaldehyde + L-Glutamate (R01684, EC 2.6.1.55). Catalysed by taurine---2-oxoglutarate transaminase: HXZ27_06650.
L-Glutamate => 2-Oxoglutarate. L-Glutamate + NAD+ + H2O <=> 2-Oxoglutarate + Ammonia + NADH + H+ (R00243, EC 1.4.1.2). Catalysed by glutamate dehydrogenase: HXZ27_25675.
L-Alanine <=> Pyruvate. L-Alanine + NAD+ + H2O <=> Pyruvate + Ammonia + NADH + H+ (R00396, EC 1.4.1.1). Catalysed by alanine dehydrogenase: ald (HXZ27_15235).

## Modules complete in this genome
Phosphate acetyltransferase-acetate kinase pathway, acetyl-CoA => acetate (M00579)
